One subsystem of EMBL GEMs Croceitalea dokdonensis DOKDO 023, a genome-scale metabolic model of Croceitalea dokdonensis DOKDO 023: 3 reactions and 2 genes.
The model file names no subsystems; reactions are grouped by the subsystem or pathway that their identifiers have in BiGG, VMH, KEGG or MetaCyc, so a group may be only a fragment of its pathway.

- ATP + R Mevalonate => ADP + H+ + R 5 Phosphomevalonate in the cytosol. Mevalonate kinase  atp (EC 2.7.1.36), encoded by WP_054558624.1.
- ATP + R 5 Phosphomevalonate => ADP + R 5 Diphosphomevalonate in the cytosol. Phosphomevalonate kinase (EC 2.7.4.2), no gene assigned.
- ATP + R 5 Diphosphomevalonate => ADP + CO2 + Isopentenyl diphosphate + Phosphate in the cytosol. Diphosphomevalonate decarboxylase (EC 4.1.1.33), encoded by WP_054558682.1.

Genes: WP_054558682.1, WP_054558624.1

Subsystem: Sterol Biosynthesis